Guanine degradation in Anopheles gambiae

Class: Purine metabolism. Proteins placed by automatic annotation (unreviewed entries).

Sub-pathway: xanthine from guanine
Step 1 of 1: guanine deaminase (EC 3.5.4.3). Genes: 1270392 (Q7QI65)
  guanine + H2O + H(+) = xanthine + NH4(+) [RHEA:14665]
